octaprenyl diphosphate biosynthesis

Organism: Capsella grandiflora
Source: CgrandifloraCyc enzyme list, placed on PMN pathways by enzyme name (computationally predicted pathway/genome database)

Identifier: PWY-5783
Pathway class: All-trans Polyprenyl Diphosphate Biosynthesis
Linked pathways: all-trans-octaprenyl diphosphate -> demethylmenaquinol-8 biosynthesis I; (2E,6E)-farnesyl diphosphate -> trans, trans-farnesyl diphosphate biosynthesis; all-trans-octaprenyl diphosphate -> demethylmenaquinol-8 biosynthesis I -> ubiquinol-8 biosynthesis (early decarboxylation)
Evidence in the reference record: experimental

Summary (from the reference record of this pathway):
In this pathway multiple units of isopentenyl diphosphate (IPP) undergo a series of polymerizations to form a polyisoprenoid chain.

The sequential addition of isoprenyl units to (2E,6E)-farnesyl diphosphate is performed by polyprenyl diphosphate synthase enzymes such as the Escherichia coli enzyme octaprenyl diphosphate synthase.

Additional isoprenoid units are added to a maximal length that is determined by the specific enzyme. Most organisms generate polyprenyl chains of predominantly one length. Once completed, the polyprenyl chain is incorporated into other molecules, such as quinones. The enzyme that attaches the polyprenyl chain to the quinone precursor molecule does not have a preference towards a particular length. Thus, the length of the polyprenyl chain in the mature quinone molecule is determined by the predominant polyprenyl diphosphate synthase enzyme of the organism.

In most organisms there is one type of a predominant quinone, with a specific polyprenyl chain length. However, most organisms also have minor amounts of quinones with a different polyprenyl chain length. Quinones containing chains of 8 prenyl units are found in all kingdoms of life. They are particularly common among the Archaea (in the form of menaquinone-8) and the Enterobacteriaceae. For a review detailing the distribution of polyprenyl chain length in different bacteria, see [PMID 7022156].

In Escherichia coli K-12 the initial addition of two isoprenyl units to form (2E,6E)-farnesyl diphosphate is catalyzed by geranyl diphosphate synthase / farnesyl diphosphate synthase, encoded by ispA. Additional isoprenoid units are added sequentially to a maximal length of 8 units by octaprenyl diphosphate synthase, encoded by ispB.

Reaction steps:
1. (2E,6E)-farnesyl diphosphate + 5 3-methylbut-3-en-1-yl diphosphate => all-trans-octaprenyl diphosphate + 5 diphosphate (EC 2.5.1.90; RXN-8992)
   enzyme: all-trans-octaprenyl-diphosphate synthase, encoded by Cagra.0824s0072, Cagra.16070s0004

Genes (2): Cagra.0824s0072, Cagra.16070s0004
